L-ornithine biosynthesis II

Organism: Micromonas pusilla CCMP1545
Source: MpusillaCyc enzyme list, placed on PMN pathways by enzyme name (computationally predicted pathway/genome database)

Reaction steps:
1. NAD(P)H + 2-oxoglutarate + ammonium + H+ <=> NAD(P)+ + H2O + L-glutamate (EC 1.4.1.3; GLUTAMATE-DEHYDROGENASE-NADP+-RXN)
   no enzyme is linked to this step in the database
2. L-glutamate + ATP => γ-L-glutamyl 5-phosphate + ADP (EC 2.7.2.11; GLUTKIN-RXN)
   enzyme: glutamate 5-kinase, encoded by E_GW1.2.791.1, MICPUC2.GENEWISE1PLUS.C_10793, GM1.1627_G
3. γ-L-glutamyl 5-phosphate + NADPH + H+ => L-glutamate 5-semialdehyde + phosphate + NADP+ (EC 1.2.1.41; GLUTSEMIALDEHYDROG-RXN)
   enzyme: glutamate-5-semialdehyde dehydrogenase, encoded by MICPUC2.GENEWISE1PLUS.C_10793
4. L-glutamate + L-glutamate 5-semialdehyde => L-ornithine + 2-oxoglutarate (EC 2.6.1.13; ORNITHINE-GLU-AMINOTRANSFERASE-RXN)
   no enzyme is linked to this step in the database

Genes (3): E_GW1.2.791.1, MICPUC2.GENEWISE1PLUS.C_10793, GM1.1627_G

Identifier: ARGININE-SYN4-PWY
Pathway class: L-Ornithine Biosynthesis
Evidence in the reference record: computational

Summary (from the reference record of this pathway):
General Background L-ornithine is an amino acid, but it is not a component of proteins nor is it coded for by DNA. In mammals, it plays a role in the urea cycle for the disposal of ammonia where it is synthesized from L-arginine by arginase 1. It is also a precursor of L-arginine synthesis in the urea cycle and nitric oxide biosynthesis II (mammals). The initial steps of ornithine biosynthesis in lower organisms proceeds either via N acetylated intermediates or the use of a dedicated carrier protein to protect the intermediates. This is presumed to prevent the spontaneous cyclization of glutamate derivatives, which leads to proline biosynthesis [PMID 12633501]. Indeed in mammals, L-glutamate-5-semialdehyde can spontaneously cyclize to (S)-1-pyrroline-5-carboxylate, an intermediate in L-proline biosynthesis I. In lower organisms that lack the nitric oxide biosynthesis II (mammals) and urea cycle, ornithine participates in the de novo biosynthesis of L-arginine. About this Pathway This pathway describes the de novo biosynthesis of L-ornithine from 2-oxoglutarate which occurs in the mitochondria. L-glutamate is formed from 2-oxoglutarate within the mitochondrial matrix by the mitochondrial glutamate dehydrogenases [PMID 8207021]. L-glutamate is then converted to L-glutamate-5-semialdehyde by mitochondrial δ-1-pyrroline-5-carboxylate synthase [PMID 8761662]. The conversion of L-glutamate-5-semialdehyde to L-ornithine occurs within the mitochondrial lumen by ornithine aminotransferase [PMID 2507357]. At this point, L-ornithine can enter either nitric oxide biosynthesis II (mammals) or urea cycle to synthesize L-arginine.
